Organism: Parvibaculum lavamentivorans DS-1, genome GCF_000017565.1 (Alphaproteobacteria); 6 of 12 orthologous groups of one pathway present.

- RlmE, 23S rRNA U2552 (ribose-2'-O)-methylase RlmE/FtsJ (COG0293; EC 2.1.1.166): PLAV_RS05950 (WP_012110053.1, 254 aa)
- RlmH, 23S rRNA pseudoU1915 N3-methylase RlmH (COG1576; EC 2.1.1.177): PLAV_RS07470 (WP_012110378.1, 160 aa)
- RlmJ, 23S rRNA A2030 N6-methylase RlmJ (COG2961; EC 2.1.1.266): PLAV_RS09445 (WP_012110773.1, 279 aa)
- RlmN, 23S rRNA A2503 and tRNA A37 adenine C2-methylase RlmN (COG0820; EC 2.1.1.192): PLAV_RS07005 (WP_012110275.1, 399 aa)
- RluA, 23S rRNA- or tRNA-specific pseudouridine synthase RluA (COG0564; EC 5.4.99.28;EC 5.4.99.29): PLAV_RS10950 (WP_041535960.1, 367 aa), PLAV_RS11105 (WP_012111111.1, 226 aa), PLAV_RS14040 (WP_012111689.1, 330 aa)
- YhaM, 23S rRNA maturation 3'-5' exoribonuclease YhaM (COG3481): PLAV_RS17445 (WP_012112350.1, 621 aa)
Not found in this genome: RlmF (COG3129), RlmK (COG1092), RlmL (COG0116), RlmM (COG2933), RlhA (COG0826), MrnC (COG1939)

Pathway or system: 23S rRNA modification.
